RNA processing > pre-mRNA splicing > U6-associated LSm accessory ribonucleoprotein complex > component LSm7
Zea mays, MapMan bin assignment (PLAZA 5.0)

Identifier: 16.2.3.7
Parent bin: RNA processing > pre-mRNA splicing > U6-associated LSm accessory ribonucleoprotein complex

Genes assigned to this bin (2):
- LOC100282349 (LSM7-like)
- LOC100285982 (LSM7-like)
